EMBL GEMs Corynebacterium ciconiae DSM 44920: Reactions with no subsystem
Organism: Corynebacterium ciconiae DSM 44920
10 reactions and 8 genes.

reaction | equation | compartment | EC | gene rule | PMID
ASR2: Arsenate reductase (thioredoxin) | Arsenate + Reduced thioredoxin => Arsenite + H2O + Oxidized thioredoxin | cytosol | 1.20.4.4 | WP_018018491.1 | -
CYSTAi: Cysteine transaminase irreversible | L-Glutamate + Mercaptopyruvate => 2-Oxoglutarate + L-Cysteine | cytosol | 2.6.1.3 | WP_018018618.1 | -
SCYSSL_1: SCYSSL | 2 Reduced glutathione + S-Sulfo-L-cysteine <=> L-Cysteine + Oxidized glutathione + H+ + Sulfite | cytosol | - | - | -
Growth: Biomass reaction | 0.000215957 10-Formyltetrahydrofolate + 0.497466 L-Alanine + 0.000215957 S-Adenosyl-L-methionine + 0.286451 L-Arginine + 0.233442 L-Asparagine + 0.233442 L-Aspartate + 52.4155 ATP + 0.00504062 Calcium + 0.00504062 Chloride + 0.000557809 CoA + 9.68419e-05 Co2+ + 0.129292 CTP + 0.000686609 Cu2+ + 0.0886878 L-Cysteine + 0.0253397 DATP + 0.0261638 DCTP + 0.0261638 DGTP + 0.0253397 DTTP + 0.000215957 FAD + 0.00650293 Fe2+ + 0.00756142 Fe3+ + 0.254849 L-Glutamine + 0.254849 L-Glutamate + 0.59329 Glycine + 0.208303 GTP + 47.0666 H2O + 0.0917461 L-Histidine + 0.281354 L-Isoleucine + 0.189029 Potassium + 0.436303 L-Leucine + 0.332324 L-Lysine + 0.148832 L-Methionine + 0.00840103 Magnesium + 0.000215957 5,10-Methylenetetrahydrofolate + 0.000669178 Mn2+ + 9.68419e-05 Menaquinol 8 + 0.00177318 NAD+ + 0.000432883 NADP+ + 0.179414 L-Phenylalanine + 0.214074 L-Proline + 0.000215957 Pyridoxal 5'-phosphate + 0.000215957 Riboflavin + 0.208977 L-Serine + 0.004201 Sulfate + 0.000215957 5,6,7,8-Tetrahydrofolate + 0.000215957 Thiamine diphosphate + 0.245675 L-Threonine + 0.0550478 L-Tryptophan + 0.133541 L-Tyrosine + 0.0968419 Undecaprenyl-diphospho-N-acetylmuramoyl-(N-acetylglucosamine)-L-ala-D-glu-meso-2,6-diaminopimeloyl-D-ala-D-ala + 0.139553 UTP + 0.409798 L-Valine + 0.000330231 Zinc => 52.2462 ADP + 52.2462 H+ + 52.242 Phosphate + 0.749462 Diphosphate | cytosol | - | - | -
GTHPe_1: Glutathione peroxidase | Oxidized glutathione + 2 H2O <=> 2 Reduced glutathione + Hydrogen peroxide | extracellular space | - | WP_018018846.1 | -
KARA1i: Acetohydroxy acid isomeroreductase | (S)-2-Acetolactate + H+ + NADPH => (R)-2,3-Dihydroxy-3-methylbutanoate + NADP+ | cytosol | 1.1.1.86 | WP_018019942.1 | -
NCTPPRT: Nicotinate phosphoribosyltransferase | Nicotinate D-ribonucleotide + Diphosphate <=> H+ + Nicotinate + 5-Phospho-alpha-D-ribose 1-diphosphate | cytosol | - | WP_018018865.1 | -
PGM_1: Phosphoglycerate mutase | 3-Phospho-D-glycerate <=> D-Glycerate 2-phosphate | cytosol | 5.4.2.12 | WP_018018960.1 | -
PPGKr | D-Glucose 6-phosphate + H2O => D-Glucose + Phosphate | cytosol | 3.1.3.9 | WP_018020424.1 | -
PPTHpp: Phosphonate hydrogenase (periplasm) | H2O + Phosphonate => H2 + Phosphate | periplasm | - | WP_018020003.1 | -